Polyketide sugar unit biosynthesis in Hyphomicrobium sp. (strain MC1)
Subsystem of Path2Models BMID000000141184, a genome-scale metabolic model of Hyphomicrobium sp. (strain MC1). It holds 4 reactions and 11 genes.
The model assigns no subsystems; reactions are grouped by the KEGG pathway of their KEGG reaction, so a group may be only a fragment of its pathway. Arrows are two-way because the pipeline did not curate directions.

1. dTDP-6-deoxy-L-talose:NADP+ 4-oxidoreductase (MNXR19172_i), EC 1.1.1.133, 1.1.1.134
   H(+) + dTDP-4-dehydro-6-deoxy-L-mannose(2-) + NADPH <=> NADP(+) + dTDP-6-deoxy-beta-L-mannose  (intracellular)
   Genes: HYPMC_1813 or MetaCyc_GJ7O_1817_MONOMER

2. dTDP-4-dehydro-6-deoxy-D-glucose 3,5-epimerase (MNXR20325_i), EC 5.1.3.13
   dTDP-4-dehydro-6-deoxy-L-mannose(2-) <=> dTDP-4-dehydro-6-deoxy-alpha-D-glucose  (intracellular)
   Genes: HYPMC_1815 or HYPMC_1825 or MetaCyc_GJ7O_1819_MONOMER or MetaCyc_GJ7O_1820_MONOMER or MetaCyc_GJ7O_1829_MONOMER

3. dTDPglucose 4,6-hydro-lyase (MNXR5009_i), EC 4.2.1.46
   H2O + dTDP-4-dehydro-6-deoxy-alpha-D-glucose <=> dTDP-alpha-D-glucose  (intracellular)
   Genes: HYPMC_1814 or MetaCyc_GJ7O_1818_MONOMER

4. dTTP:alpha-D-glucose-1-phosphate thymidylyltransferase (MNXR31449_i), EC 2.7.7.24, 2.7.7.33
   H(+) + diphosphate(3-) + dTDP-alpha-D-glucose <=> H(+) + dTTP(3-) + alpha-D-glucose 1-phosphate(2-)  (intracellular)
   Genes: HYPMC_1812 or MetaCyc_GJ7O_1816_MONOMER

Genes: HYPMC_1813, MetaCyc_GJ7O_1817_MONOMER, HYPMC_1815, HYPMC_1825, MetaCyc_GJ7O_1819_MONOMER, MetaCyc_GJ7O_1820_MONOMER, MetaCyc_GJ7O_1829_MONOMER, HYPMC_1814, MetaCyc_GJ7O_1818_MONOMER, HYPMC_1812, MetaCyc_GJ7O_1816_MONOMER